LOC104106548 targets (part 2 of 2)
Nicotiana tomentosiformis, PlantRegMap

Genes with the motif in their promoter, continued:
LOC104103153, LOC104103154, LOC104103176, LOC104103189, LOC104103202, LOC104103212, LOC104103215, LOC104103232, LOC104103233, LOC104103249, LOC104103251, LOC104103267, LOC104103273, LOC104103296, LOC104103322, LOC104103335, LOC104103402, LOC104103425, LOC104103426, LOC104103439, LOC104103440, LOC104103445, LOC104103448, LOC104103456, LOC104103525,
LOC104103535, LOC104103539, LOC104103674, LOC104103684, LOC104103687, LOC104103690, LOC104103694, LOC104103696, LOC104103699, LOC104103712, LOC104103725, LOC104103731, LOC104103749, LOC104103759, LOC104103794, LOC104103795, LOC104103813, LOC104103826, LOC104103846, LOC104103864, LOC104103882, LOC104103900, LOC104103905, LOC104103908, LOC104103921,
LOC104103925, LOC104103929, LOC104103944, LOC104103971, LOC104103994, LOC104103999, LOC104104001, LOC104104014, LOC104104017, LOC104104028, LOC104104038, LOC104104070, LOC104104077, LOC104104082, LOC104104117, LOC104104147, LOC104104148, LOC104104162, LOC104104210, LOC104104213, LOC104104219, LOC104104221, LOC104104227, LOC104104232, LOC104104249,
LOC104104264, LOC104104278, LOC104104279, LOC104104290, LOC104104304, LOC104104309, LOC104104311, LOC104104329, LOC104104330, LOC104104333, LOC104104362, LOC104104384, LOC104104399, LOC104104443, LOC104104445, LOC104104459, LOC104104466, LOC104104467, LOC104104468, LOC104104469, LOC104104494, LOC104104498, LOC104104501, LOC104104518, LOC104104529,
LOC104104546, LOC104104551, LOC104104556, LOC104104563, LOC104104580, LOC104104593, LOC104104618, LOC104104629, LOC104104642, LOC104104651, LOC104104681, LOC104104689, LOC104104727, LOC104104736, LOC104104740, LOC104104778, LOC104104781, LOC104104805, LOC104104819, LOC104104821, LOC104104912, LOC104104917, LOC104104944, LOC104104945, LOC104104950,
LOC104104957, LOC104104961, LOC104104969, LOC104104985, LOC104104987, LOC104104995, LOC104105000, LOC104105026, LOC104105046, LOC104105048, LOC104105054, LOC104105060, LOC104105090, LOC104105121, LOC104105135, LOC104105148, LOC104105167, LOC104105178, LOC104105182, LOC104105195, LOC104105208, LOC104105215, LOC104105238, LOC104105278, LOC104105309,
LOC104105321, LOC104105336, LOC104105340, LOC104105341, LOC104105368, LOC104105375, LOC104105386, LOC104105401, LOC104105408, LOC104105444, LOC104105471, LOC104105476, LOC104105480, LOC104105505, LOC104105515, LOC104105531, LOC104105585, LOC104105587, LOC104105622, LOC104105623, LOC104105631, LOC104105635, LOC104105647, LOC104105652, LOC104105679,
LOC104105714, LOC104105717, LOC104105721, LOC104105767, LOC104105775, LOC104105786, LOC104105787, LOC104105816, LOC104105820, LOC104105825, LOC104105837, LOC104105840, LOC104105875, LOC104105891, LOC104105946, LOC104105948, LOC104105954, LOC104105958, LOC104105982, LOC104106020, LOC104106026, LOC104106033, LOC104106056, LOC104106059, LOC104106100,
LOC104106112, LOC104106121, LOC104106132, LOC104106155, LOC104106201, LOC104106230, LOC104106247, LOC104106254, LOC104106256, LOC104106266, LOC104106267, LOC104106314, LOC104106320, LOC104106325, LOC104106329, LOC104106334, LOC104106356, LOC104106361, LOC104106370, LOC104106387, LOC104106392, LOC104106422, LOC104106466, LOC104106475, LOC104106489,
LOC104106492, LOC104106495, LOC104106510, LOC104106531, LOC104106560, LOC104106569, LOC104106605, LOC104106647, LOC104106651, LOC104106653, LOC104106667, LOC104106669, LOC104106692, LOC104106699, LOC104106709, LOC104106723, LOC104106748, LOC104106783, LOC104106809, LOC104106811, LOC104106816, LOC104106822, LOC104106840, LOC104106847, LOC104106866,
LOC104106867, LOC104106888, LOC104106900, LOC104106925, LOC104106927, LOC104106950, LOC104106963, LOC104106964, LOC104106973, LOC104106993, LOC104106997, LOC104107002, LOC104107023, LOC104107027, LOC104107028, LOC104107100, LOC104107137, LOC104107149, LOC104107150, LOC104107173, LOC104107192, LOC104107237, LOC104107239, LOC104107240, LOC104107255,
LOC104107258, LOC104107261, LOC104107264, LOC104107268, LOC104107286, LOC104107306, LOC104107307, LOC104107308, LOC104107316, LOC104107317, LOC104107323, LOC104107326, LOC104107382, LOC104107437, LOC104107449, LOC104107458, LOC104107469, LOC104107479, LOC104107482, LOC104107501, LOC104107522, LOC104107533, LOC104107539, LOC104107542, LOC104107546,
LOC104107591, LOC104107598, LOC104107602, LOC104107624, LOC104107625, LOC104107644, LOC104107663, LOC104107667, LOC104107684, LOC104107686, LOC104107691, LOC104107693, LOC104107701, LOC104107704, LOC104107756, LOC104107758, LOC104107785, LOC104107824, LOC104107827, LOC104107830, LOC104107854, LOC104107861, LOC104107862, LOC104107877, LOC104107878,
LOC104107887, LOC104107906, LOC104107921, LOC104107928, LOC104107931, LOC104107932, LOC104107940, LOC104107974, LOC104107984, LOC104107990, LOC104108033, LOC104108058, LOC104108060, LOC104108113, LOC104108124, LOC104108138, LOC104108145, LOC104108185, LOC104108217, LOC104108218, LOC104108223, LOC104108243, LOC104108254, LOC104108261, LOC104108277,
LOC104108278, LOC104108280, LOC104108324, LOC104108325, LOC104108327, LOC104108351, LOC104108377, LOC104108405, LOC104108429, LOC104108452, LOC104108464, LOC104108485, LOC104108550, LOC104108557, LOC104108572, LOC104108575, LOC104108617, LOC104108627, LOC104108636, LOC104108642, LOC104108664, LOC104108668, LOC104108672, LOC104108688, LOC104108693,
LOC104108701, LOC104108705, LOC104108719, LOC104108720, LOC104108741, LOC104108761, LOC104108802, LOC104108814, LOC104108818, LOC104108826, LOC104108835, LOC104108854, LOC104108855, LOC104108873, LOC104108877, LOC104108882, LOC104108885, LOC104108899, LOC104108900, LOC104108912, LOC104108931, LOC104108951, LOC104108954, LOC104108958, LOC104108965,
LOC104108984, LOC104108989, LOC104109025, LOC104109042, LOC104109054, LOC104109079, LOC104109089, LOC104109103, LOC104109104, LOC104109105, LOC104109122, LOC104109123, LOC104109128, LOC104109141, LOC104109155, LOC104109162, LOC104109194, LOC104109234, LOC104109237, LOC104109264, LOC104109275, LOC104109283, LOC104109305, LOC104109313, LOC104109316,
LOC104109330, LOC104109362, LOC104109364, LOC104109378, LOC104109388, LOC104109411, LOC104109427, LOC104109435, LOC104109455, LOC104109475, LOC104109489, LOC104109509, LOC104109515, LOC104109519, LOC104109528, LOC104109529, LOC104109532, LOC104109553, LOC104109560, LOC104109561, LOC104109562, LOC104109611, LOC104109618, LOC104109624, LOC104109634,
LOC104109674, LOC104109684, LOC104109702, LOC104109703, LOC104109711, LOC104109735, LOC104109737, LOC104109747, LOC104109772, LOC104109775, LOC104109777, LOC104109802, LOC104109810, LOC104109823, LOC104109837, LOC104109847, LOC104109848, LOC104109874, LOC104109882, LOC104109883, LOC104109926, LOC104109952, LOC104109961, LOC104110051, LOC104110053,
LOC104110060, LOC104110062, LOC104110063, LOC104110078, LOC104110084, LOC104110091, LOC104110176, LOC104110186, LOC104110187, LOC104110202, LOC104110235, LOC104110271, LOC104110273, LOC104110294, LOC104110303, LOC104110310, LOC104110315, LOC104110316, LOC104110334, LOC104110352, LOC104110358, LOC104110364, LOC104110379, LOC104110392, LOC104110416,
LOC104110436, LOC104110444, LOC104110448, LOC104110460, LOC104110467, LOC104110480, LOC104110489, LOC104110496, LOC104110509, LOC104110522, LOC104110526, LOC104110540, LOC104110543, LOC104110610, LOC104110624, LOC104110631, LOC104110642, LOC104110647, LOC104110667, LOC104110710, LOC104110729, LOC104110760, LOC104110778, LOC104110781, LOC104110803,
LOC104110841, LOC104110843, LOC104110848, LOC104110868, LOC104110906, LOC104110911, LOC104110917, LOC104110919, LOC104110925, LOC104110940, LOC104110973, LOC104110984, LOC104111009, LOC104111035, LOC104111065, LOC104111078, LOC104111093, LOC104111094, LOC104111105, LOC104111119, LOC104111132, LOC104111144, LOC104111149, LOC104111168, LOC104111174,
LOC104111200, LOC104111207, LOC104111213, LOC104111219, LOC104111231, LOC104111253, LOC104111254, LOC104111278, LOC104111279, LOC104111281, LOC104111283, LOC104111292, LOC104111299, LOC104111303, LOC104111319, LOC104111333, LOC104111347, LOC104111384, LOC104111396, LOC104111400, LOC104111418, LOC104111430, LOC104111457, LOC104111458, LOC104111481,
LOC104111500, LOC104111501, LOC104111512, LOC104111587, LOC104111594, LOC104111595, LOC104111604, LOC104111607, LOC104111624, LOC104111627, LOC104111658, LOC104111670, LOC104111688, LOC104111715, LOC104111719, LOC104111737, LOC104111741, LOC104111756, LOC104111773, LOC104111782, LOC104111784, LOC104111797, LOC104111798, LOC104111801, LOC104111813,
LOC104111848, LOC104111887, LOC104111890, LOC104111894, LOC104111922, LOC104111962, LOC104111975, LOC104111986, LOC104112001, LOC104112006, LOC104112008, LOC104112017, LOC104112026, LOC104112038, LOC104112045, LOC104112049, LOC104112050, LOC104112053, LOC104112069, LOC104112075, LOC104112111, LOC104112129, LOC104112137, LOC104112143, LOC104112144,
LOC104112165, LOC104112172, LOC104112191, LOC104112194, LOC104112211, LOC104112218, LOC104112233, LOC104112259, LOC104112280, LOC104112301, LOC104112321, LOC104112324, LOC104112374, LOC104112397, LOC104112444, LOC104112447, LOC104112454, LOC104112499, LOC104112500, LOC104112503, LOC104112520, LOC104112539, LOC104112540, LOC104112549, LOC104112561,
LOC104112593, LOC104112642, LOC104112663, LOC104112688, LOC104112706, LOC104112722, LOC104112755, LOC104112763, LOC104112766, LOC104112770, LOC104112773, LOC104112792, LOC104112801, LOC104112806, LOC104112811, LOC104112817, LOC104112827, LOC104112830, LOC104112856, LOC104112897, LOC104112918, LOC104112930, LOC104112948, LOC104112960, LOC104112970,
LOC104113000, LOC104113011, LOC104113018, LOC104113024, LOC104113073, LOC104113091, LOC104113108, LOC104113144, LOC104113153, LOC104113154, LOC104113156, LOC104113172, LOC104113174, LOC104113186, LOC104113207, LOC104113294, LOC104113295, LOC104113297, LOC104113302, LOC104113306, LOC104113354, LOC104113356, LOC104113395, LOC104113402, LOC104113411,
LOC104113435, LOC104113452, LOC104113476, LOC104113483, LOC104113508, LOC104113543, LOC104113552, LOC104113572, LOC104113580, LOC104113649, LOC104113658, LOC104113660, LOC104113684, LOC104113704, LOC104113723, LOC104113729, LOC104113732, LOC104113733, LOC104113738, LOC104113743, LOC104113756, LOC104113772, LOC104113780, LOC104113783, LOC104113790,
LOC104113795, LOC104113798, LOC104113834, LOC104113839, LOC104113842, LOC104113851, LOC104113887, LOC104113895, LOC104113916, LOC104113921, LOC104113952, LOC104113969, LOC104113997, LOC104114045, LOC104114053, LOC104114058, LOC104114061, LOC104114062, LOC104114090, LOC104114092, LOC104114097, LOC104114151, LOC104114166, LOC104114187, LOC104114190,
LOC104114194, LOC104114199, LOC104114214, LOC104114219, LOC104114261, LOC104114303, LOC104114305, LOC104114312, LOC104114334, LOC104114351, LOC104114359, LOC104114362, LOC104114365, LOC104114390, LOC104114408, LOC104114415, LOC104114425, LOC104114483, LOC104114489, LOC104114499, LOC104114524, LOC104114535, LOC104114549, LOC104114551, LOC104114580,
LOC104114609, LOC104114659, LOC104114666, LOC104114674, LOC104114678, LOC104114681, LOC104114713, LOC104114714, LOC104114718, LOC104114724, LOC104114740, LOC104114750, LOC104114751, LOC104114760, LOC104114769, LOC104114778, LOC104114787, LOC104114792, LOC104114804, LOC104114816, LOC104114817, LOC104114843, LOC104114844, LOC104114867, LOC104114915,
LOC104114921, LOC104114925, LOC104114961, LOC104114968, LOC104114983, LOC104114993, LOC104115023, LOC104115031, LOC104115033, LOC104115039, LOC104115041, LOC104115056, LOC104115059, LOC104115082, LOC104115083, LOC104115091, LOC104115107, LOC104115140, LOC104115143, LOC104115144, LOC104115147, LOC104115173, LOC104115179, LOC104115194, LOC104115223,
LOC104115225, LOC104115253, LOC104115254, LOC104115255, LOC104115286, LOC104115390, LOC104115398, LOC104115407, LOC104115430, LOC104115441, LOC104115471, LOC104115521, LOC104115546, LOC104115549, LOC104115555, LOC104115602, LOC104115603, LOC104115638, LOC104115665, LOC104115678, LOC104115686, LOC104115691, LOC104115743, LOC104115745, LOC104115763,
LOC104115788, LOC104115790, LOC104115796, LOC104115810, LOC104115819, LOC104115835, LOC104115842, LOC104115855, LOC104115859, LOC104115914, LOC104115956, LOC104115970, LOC104115987, LOC104115988, LOC104115989, LOC104115991, LOC104115998, LOC104116009, LOC104116022, LOC104116031, LOC104116042, LOC104116049, LOC104116055, LOC104116074, LOC104116087,
LOC104116103, LOC104116134, LOC104116145, LOC104116160, LOC104116161, LOC104116200, LOC104116230, LOC104116233, LOC104116259, LOC104116264, LOC104116271, LOC104116272, LOC104116281, LOC104116315, LOC104116316, LOC104116331, LOC104116332, LOC104116334, LOC104116379, LOC104116403, LOC104116468, LOC104116473, LOC104116490, LOC104116505, LOC104116536,
LOC104116544, LOC104116550, LOC104116566, LOC104116567, LOC104116579, LOC104116580, LOC104116594, LOC104116612, LOC104116614, LOC104116621, LOC104116627, LOC104116636, LOC104116648, LOC104116660, LOC104116676, LOC104116693, LOC104116705, LOC104116718, LOC104116726, LOC104116744, LOC104116749, LOC104116750, LOC104116755, LOC104116772, LOC104116820,
LOC104116872, LOC104116880, LOC104116895, LOC104116898, LOC104116911, LOC104116919, LOC104116921, LOC104116927, LOC104116938, LOC104116945, LOC104116950, LOC104116971, LOC104116979, LOC104116993, LOC104116994, LOC104117000, LOC104117007, LOC104117016, LOC104117055, LOC104117071, LOC104117079, LOC104117105, LOC104117112, LOC104117119, LOC104117134,
LOC104117148, LOC104117160, LOC104117164, LOC104117174, LOC104117188, LOC104117217, LOC104117234, LOC104117253, LOC104117259, LOC104117279, LOC104117288, LOC104117290, LOC104117291, LOC104117292, LOC104117296, LOC104117311, LOC104117319, LOC104117353, LOC104117377, LOC104117378, LOC104117386, LOC104117389, LOC104117394, LOC104117404, LOC104117420,
LOC104117428, LOC104117432, LOC104117438, LOC104117444, LOC104117462, LOC104117464, LOC104117470, LOC104117483, LOC104117494, LOC104117501, LOC104117523, LOC104117549, LOC104117556, LOC104117578, LOC104117608, LOC104117620, LOC104117624, LOC104117627, LOC104117636, LOC104117659, LOC104117665, LOC104117679, LOC104117689, LOC104117723, LOC104117726,
LOC104117728, LOC104117737, LOC104117748, LOC104117768, LOC104117800, LOC104117804, LOC104117852, LOC104117854, LOC104117868, LOC104117877, LOC104117900, LOC104117913, LOC104117925, LOC104117929, LOC104117934, LOC104117950, LOC104117981, LOC104117985, LOC104118008, LOC104118054, LOC104118059, LOC104118065, LOC104118070, LOC104118079, LOC104118097,
LOC104118105, LOC104118115, LOC104118119, LOC104118154, LOC104118194, LOC104118204, LOC104118206, LOC104118218, LOC104118235, LOC104118245, LOC104118248, LOC104118251, LOC104118259, LOC104118263, LOC104118264, LOC104118285, LOC104118292, LOC104118299, LOC104118300, LOC104118308, LOC104118309, LOC104118345, LOC104118380, LOC104118383, LOC104118398,
LOC104118400, LOC104118402, LOC104118426, LOC104118438, LOC104118441, LOC104118448, LOC104118455, LOC104118458, LOC104118462, LOC104118491, LOC104118528, LOC104118537, LOC104118587, LOC104118588, LOC104118638, LOC104118669, LOC104118670, LOC104118672, LOC104118683, LOC104118688, LOC104118689, LOC104118693, LOC104118698, LOC104118700, LOC104118707,
LOC104118709, LOC104118732, LOC104118746, LOC104118747, LOC104118753, LOC104118785, LOC104118789, LOC104118798, LOC104118806, LOC104118823, LOC104118835, LOC104118836, LOC104118853, LOC104118865, LOC104118873, LOC104118890, LOC104118903, LOC104118909, LOC104118961, LOC104118975, LOC104118990, LOC104119002, LOC104119020, LOC104119029, LOC104119043,
LOC104119061, LOC104119069, LOC104119086, LOC104119100, LOC104119141, LOC104119196, LOC104119206, LOC104119208, LOC104119213, LOC104119234, LOC104119274, LOC104119275, LOC104119284, LOC104119298, LOC104119302, LOC104119325, LOC104119327, LOC104119331, LOC104119337, LOC104119349, LOC104119353, LOC104119354, LOC104119373, LOC104119395, LOC104119401,
LOC104119427, LOC104119439, LOC104119442, LOC104119449, LOC104119458, LOC104119500, LOC104119505, LOC104119507, LOC104119518, LOC104119521, LOC104119566, LOC104119588, LOC104119596, LOC104119627, LOC104119638, LOC104119683, LOC104119687, LOC104119711, LOC104119721, LOC104119723, LOC104119737, LOC104119738, LOC104119769, LOC104119777, LOC104119779,
LOC104119790, LOC104119818, LOC104119828, LOC104119838, LOC104119848, LOC104119853, LOC104119854, LOC104119872, LOC104119875, LOC104119883, LOC104119895, LOC104119906, LOC104119936, LOC104119948, LOC104119955, LOC104119994, LOC104120005, LOC104120008, LOC104120014, LOC104120030, LOC104120037, LOC104120069, LOC104120109, LOC104120161, LOC104120162,
LOC104120189, LOC104120195, LOC104120202, LOC104120203, LOC104120205, LOC104120210, LOC104120214, LOC104120250, LOC104120261, LOC104120287, LOC104120288, LOC104120290, LOC104120296, LOC104120300, LOC104120318, LOC104120324, LOC104120326, LOC104120329, LOC104120330, LOC104120335, LOC104120369, LOC104120380, LOC104120381, LOC104120390, LOC104120394,
LOC104120420, LOC104120421, LOC104120425, LOC104120428, LOC104120442, LOC104120456, LOC104120481, LOC104120509, LOC104120519, LOC104120528, LOC104120542, LOC104120547, LOC104120558, LOC104120600, LOC104120621, LOC104120631, LOC104120633, LOC104120639, LOC104120685, LOC104120702, LOC104120710, LOC104120749, LOC104120757, LOC104120762, LOC104120775,
LOC104120794, LOC104120797, LOC104120798, LOC104120815, LOC104120825, LOC104120834, LOC104120838, LOC104120845, LOC104120846, LOC104120860, LOC104120862, LOC104120870, LOC104120881, LOC104120918, LOC104120922, LOC104120931, LOC104120948, LOC104120956, LOC104120971, LOC104120977, LOC104120982, LOC104120989, LOC104120993, LOC104120997, LOC104121009,
LOC104121016, LOC104121030, LOC104121057, LOC104121061, LOC104121078, LOC104121091, LOC104121098, LOC104121103, LOC104121125, LOC104121127, LOC104121156, LOC104121161, LOC104121187, LOC104121216, LOC104121217, LOC104121244, LOC104121256, LOC104121264, LOC104121282, LOC104121290, LOC104121303, LOC104121314, LOC104121322, LOC104121336, LOC104121338,
LOC104121353, LOC104121363, LOC104121370, LOC104121382, LOC104121412, LOC104121413, LOC104121422, LOC104121458, LOC104121486, LOC104121495, LOC104121504, LOC104121514, LOC104121563, LOC104121585, LOC104121610, LOC104121611, LOC104121612, LOC104121622, LOC104121680, LOC104121701, psbT, rrn4.5, rrn5, TRNAA-AGC, TRNAC-GCA,
TRNAG-CCC, TRNAG-UCC, TRNAI-UAU, TRNAK-CUU, TRNAL-CAA, TRNAL-UAG, TRNAM-CAU, TRNAN-GUU, TRNAP-AGG, TRNAQ-UUG, TRNAR-UCG, TRNAS-AGA, TRNAT-UGU, TRNAV-AAC, TRNAW-CCA, trnI
